L-arginine biosynthesis in Burkholderia ambifaria AMMD

Class: Amino-acid biosynthesis. Proteins placed by automatic annotation (unreviewed entries).

Sub-pathway: N(2)-acetyl-L-ornithine from L-glutamate
Step 1 of 4: amino-acid N-acetyltransferase (EC 2.3.1.1). Genes: argA (Bamb_2193, Q0BDM4)
  L-glutamate + acetyl-CoA = N-acetyl-L-glutamate + CoA + H(+) [RHEA:24292]
Step 1 of 4: amino-acid N-acetyltransferase (EC 2.3.1.1); glutamate N-acetyltransferase (EC 2.3.1.35). Genes: argJ (Bamb_0473, Q0BIJ1)
  L-glutamate + acetyl-CoA = N-acetyl-L-glutamate + CoA + H(+) [RHEA:24292]
  N(2)-acetyl-L-ornithine + L-glutamate = N-acetyl-L-glutamate + L-ornithine [RHEA:15349]
Step 3 of 4: N-acetyl-gamma-glutamyl-phosphate reductase (EC 1.2.1.38). Genes: argC (Bamb_0233, Q0BJ80)
  N-acetyl-L-glutamate 5-semialdehyde + phosphate + NADP(+) = N-acetyl-L-glutamyl 5-phosphate + NADPH + H(+) [RHEA:21588]
Step 4 of 4: acetylornithine transaminase (EC 2.6.1.11). Genes: argD (Bamb_2538, Q0BCM9), argD (Bamb_1061, Q0BGV3)
  N(2)-acetyl-L-ornithine + 2-oxoglutarate = N-acetyl-L-glutamate 5-semialdehyde + L-glutamate [RHEA:18049]

Sub-pathway: carbamoyl phosphate from bicarbonate
Step 1 of 1: carbamoyl-phosphate synthase (glutamine-hydrolyzing) (EC 6.3.5.5). Genes: carA (Bamb_1167, Q0BGJ8)
  hydrogencarbonate + L-glutamine + 2 ATP + H2O = carbamoyl phosphate + L-glutamate + 2 ADP + phosphate + 2 H(+) [RHEA:18633]
  L-glutamine + H2O = L-glutamate + NH4(+) [RHEA:15889]
Step 1 of 1: carbamoyl-phosphate synthase (glutamine-hydrolyzing) (EC 6.3.5.5); carbamoyl-phosphate synthase (ammonia) (EC 6.3.4.16). Genes: carB (Bamb_1169, Q0BGJ6)
  hydrogencarbonate + L-glutamine + 2 ATP + H2O = carbamoyl phosphate + L-glutamate + 2 ADP + phosphate + 2 H(+) [RHEA:18633]
  hydrogencarbonate + NH4(+) + 2 ATP = carbamoyl phosphate + 2 ADP + phosphate + 2 H(+) [RHEA:18029]

Sub-pathway: L-arginine from L-ornithine and carbamoyl phosphate
Step 1 of 3: ornithine carbamoyltransferase (EC 2.1.3.3). Genes: argF (Bamb_2601, Q0BCG6)
  carbamoyl phosphate + L-ornithine = L-citrulline + phosphate + H(+) [RHEA:19513]
Step 3 of 3: argininosuccinate lyase (EC 4.3.2.1). Genes: argH (Bamb_6457, Q0B1H2), argH (Bamb_2476, Q0BCU1)
  2-(N(omega)-L-arginino)succinate = fumarate + L-arginine [RHEA:24020]
